Pathway: Carbapenem biosynthesis - Formosa sediminum
KEGG pathway fop00332
Organism: Formosa sediminum (Prokaryotes > Bacteria > Bacteroidota > Formosa)
Genes are placed on KEGG's reference pathway by orthology. The organism may not use every step.
Class: Metabolism > Biosynthesis of other secondary metabolites

Carbapenems are broad-spectrum beta-lactam antibiotics, which are often considered as the antibiotics of last resort. A naturally occurring carbapenem, thienamycin, was first discovered in Streptomyces cattleya. This diagram shows how a simple carbapenem, carbapenem-3-carboxylate, is synthesized from malonyl-CoA and pyrroline-5-carboxylate. For structurally complex carbapenems, such as thienamycin, olivanic acid, epi-thienamycin and carbapenems of the OA-6129 group, uncertainty remains about the mechanism and timing for the inversion of the C-5 carbapenam bridgehead, the desaturation of the C-2/C-3 bond and the attachment of the C-2 and C-6 side chains.

Reactions
- L-Glutamate => L-Glutamyl 5-phosphate. ATP + L-Glutamate <=> ADP + L-Glutamyl 5-phosphate (R00239, EC 2.7.2.11). Catalysed by glutamate 5-kinase: proB (FNB79_09455).
- L-Glutamyl 5-phosphate => L-Glutamate 5-semialdehyde. L-Glutamate 5-semialdehyde + Orthophosphate + NADP+ <=> L-Glutamyl 5-phosphate + NADPH + H+ (R03313, EC 1.2.1.41). Catalysed by glutamate-5-semialdehyde dehydrogenase: FNB79_09450.
